Lipopolysaccharide biosynthesis in Proteus vulgaris NCTC10376
Subsystem of AGORA2 Proteus vulgaris NCTC10376, a genome-scale metabolic model of Proteus vulgaris NCTC10376, version 2.01. It holds 30 reactions and 21 genes.
Reactions are grouped by the subsystem they have in other AGORA2 strains.

1. 3-deoxy-D-manno-octulosonic-acid 8-phosphate synthease, reversible (KDOPSr), EC 2.5.1.55
   D-Arabinose 5-phosphate + H2O + Phosphoenolpyruvate <-> 3-Deoxy-D-manno-octulosonate 8-phosphate + phosphate  (cytoplasm)
   Genes: Proteus_vulgaris_NCTC10376__.RAST.CDS.3956

2. 3-deoxy-manno-octulosonate-8-phosphatase (KDOPP), EC 3.1.3.45
   H2O + 3-Deoxy-D-manno-octulosonate 8-phosphate -> 3-Deoxy-D-manno-2-octulosonate + phosphate  (cytoplasm)
   Genes: Proteus_vulgaris_NCTC10376__.RAST.CDS.1585

3. 3-deoxy-manno-octulosonate cytidylyltransferase (KDOCT2), EC 2.7.7.38
   CTP + 3-Deoxy-D-manno-2-octulosonate -> CMP-3-deoxy-D-manno-octulosonate + Diphosphate  (cytoplasm)
   Genes: Proteus_vulgaris_NCTC10376__.RAST.CDS.856

4. 3-deoxy-D-manno-octulosonic acid transferase (CDOSKT), EC 2.4.99.13
   CMP-3-deoxy-D-manno-octulosonate + KDO-lipid IV(A) <-> CMP + H+ + KDO(2)-lipid IV(A)  (cytoplasm)
   Genes: Proteus_vulgaris_NCTC10376__.RAST.CDS.2119

5. Endotoxin Synthesis (lauroyl transferase) (EDTXS1), EC 2.3.1.-
   Dodecanoyl-ACP (n-C12:0ACP) + KDO(2)-lipid IV(A) -> acyl carrier protein + KDO(2)-lipid IV(A) with laurate  (cytoplasm)
   Genes: Proteus_vulgaris_NCTC10376__.RAST.CDS.3989 or Proteus_vulgaris_NCTC10376__.RAST.CDS.3451 or Proteus_vulgaris_NCTC10376__.RAST.CDS.801

6. Endotoxin Synthesis (myristoyl transferase) (EDTXS2), EC 2.3.1.-
   KDO(2)-lipid IV(A) with laurate + Myristoyl-ACP (n-C14:0ACP) -> acyl carrier protein + KDO(2)-lipid (A)  (cytoplasm)

7. heptosyltransferase I (LPS core synthesis) (HEPT1), EC 2.4.1.-
   ADP-L-glycero-D-manno-heptose + KDO(2)-lipid (A) -> ADP + H+ + heptosyl-kdo2-lipidA  (cytoplasm)
   Genes: Proteus_vulgaris_NCTC10376__.RAST.CDS.2113

8. heptosyltransferase II (LPS core synthesis) (HEPT2), EC 2.4.1.-
   ADP-L-glycero-D-manno-heptose + heptosyl-kdo2-lipidA -> ADP + H+ + heptosyl-heptosyl-kdo2-lipidA  (cytoplasm)
   Genes: Proteus_vulgaris_NCTC10376__.RAST.CDS.2126 or Proteus_vulgaris_NCTC10376__.RAST.CDS.3842 or Proteus_vulgaris_NCTC10376__.RAST.CDS.2112 or Proteus_vulgaris_NCTC10376__.RAST.CDS.2114

9. LPS heptose kinase I (LPS core synthesis) (HEPK1), EC 2.7.1.166
   ATP + heptosyl-heptosyl-kdo2-lipidA -> ADP + H+ + phospho-heptosyl-heptosyl-kdo2-lipidA  (cytoplasm)

10. heptosyltransferase III (LPS core synthesis) (HEPT3), EC 2.4.1.-
   ADP-L-glycero-D-manno-heptose + phospho-heptosyl-heptosyl-kdo2-lipidA -> ADP + H+ + heptosyl-phospho-heptosyl-heptosyl-kdo2-lipidA  (cytoplasm)
   Genes: Proteus_vulgaris_NCTC10376__.RAST.CDS.2116

11. LPS heptose kinase II (LPS core synthesis) (HEPK2), EC 2.7.1.167
   ATP + heptosyl-phospho-heptosyl-heptosyl-kdo2-lipidA -> ADP + H+ + phospho-heptosyl-phospho-heptosyl-heptosyl-kdo2-lipidA  (cytoplasm)

12. 3-deoxy-D-manno-octulosonic acid transferase III (LPS core biosynthesis) (MOAT3C), EC 2.4.99.12
   CMP-3-deoxy-D-manno-octulosonate + phospho-heptosyl-phospho-heptosyl-heptosyl-kdo2-lipidA -> CMP + H+ + kdo-phospho-heptosyl-phospho-heptosyl-heptosyl-kdo2-lipidA  (cytoplasm)

13. rhamnosyltransferase I (LPS core biosynthesis) (RHAT1), EC 2.4.1.-
   dTDP-L-rhamnose + kdo-phospho-heptosyl-phospho-heptosyl-heptosyl-kdo2-lipidA -> dTDP + H+ + inner core oligosaccharide lipid A (E coli)  (cytoplasm)

14. glucosyltransferase I (LPS core synthesis) (GLCTR1), EC 2.4.1.-
   inner core oligosaccharide lipid A (E coli) + UDPglucose -> glucosyl-inner core oligosaccharide lipid A + H+ + UDP  (cytoplasm)
   Genes: Proteus_vulgaris_NCTC10376__.RAST.CDS.2117

15. galactosyltransferase I (LPS core synthesis) (GALT1), EC 2.4.1.-
   glucosyl-inner core oligosaccharide lipid A + UDPglucose -> galactosyl-glucosyl-inner core oligosaccharide lipid A + H+ + UDP  (cytoplasm)

16. glucosyltransferase II (LPS core synthesis) (GLCTR2), EC 2.4.1.-
   galactosyl-glucosyl-inner core oligosaccharide lipid A + UDPglucose -> glucosyl-galactosyl-glucosyl-inner core oligosaccharide lipid A + H+ + UDP  (cytoplasm)

17. glucosyltransferase III (LPS core synthesis) (GLCTR3), EC 2.4.1.-
   glucosyl-galactosyl-glucosyl-inner core oligosaccharide lipid A + UDPglucose -> glucosyl-glucosyl-galactosyl-glucosyl-inner core oligosaccharide lipid A + H+ + UDP  (cytoplasm)

18. heptosyltransferase IV (LPS core synthesis) (HEPT4), EC 2.4.1.56
   ADP-L-glycero-D-manno-heptose + glucosyl-glucosyl-galactosyl-glucosyl-inner core oligosaccharide lipid A -> ADP + core oligosaccharide lipid A + H+  (cytoplasm)

19. 3-deoxy-D-manno-octulosonic acid transferase (MOAT), EC 2.4.99.12
   CMP-3-deoxy-D-manno-octulosonate + 2,3,23-Tetrakis(beta-hydroxymyristoyl)-D-glucosaminyl-1,6-beta-D-glucosamine 1,4-bisphosphate -> CMP + H+ + KDO-lipid IV(A)  (cytoplasm)
   Genes: Proteus_vulgaris_NCTC10376__.RAST.CDS.2119

20. sedoheptulose 7-phosphate isomerase (reversible) (S7PIr), EC 5.3.1.-
   Sedoheptulose 7-phosphate <-> D-Glycero-D-manno-heptose 7-phosphate  (cytoplasm)

21. D-glycero-D-manno-heptose 7-phosphate kinase (GMHEPK), EC 2.7.1.167, 2.7.7.70
   ATP + D-Glycero-D-manno-heptose 7-phosphate -> ADP + D-Glycero-D-manno-heptose 1,7-bisphosphate + H+  (cytoplasm)

22. D-glycero-D-manno-heptose 1,7-bisphosphate phosphatase (GMHEPPA), EC 3.1.3.82, 3.1.3.83
   D-Glycero-D-manno-heptose 1,7-bisphosphate + H2O -> D-Glycero-D-manno-heptose 1-phosphate + phosphate  (cytoplasm)
   Genes: Proteus_vulgaris_NCTC10376__.RAST.CDS.2919

23. D-glycero-D-manno-hepose 1-phosphate adenyltransferase (GMHEPAT), EC 2.7.1.167, 2.7.7.70
   ATP + D-Glycero-D-manno-heptose 1-phosphate + H+ -> ADP-D-glycero-D-manno-heptose + Diphosphate  (cytoplasm)

24. ADP-D-glycero-D-manno-heptose epimerase (AGMHE), EC 5.1.3.20
   ADP-D-glycero-D-manno-heptose -> ADP-L-glycero-D-manno-heptose  (cytoplasm)
   Genes: Proteus_vulgaris_NCTC10376__.RAST.CDS.2111

25. dTDP-4-dehydrorhamnose reductase, reversible (TDPDRRr), EC 1.1.1.133
   dTDP-4-dehydro-6-deoxy-L-mannose(2-) + H+ + NADPH <-> dTDP-L-rhamnose + NADP+  (cytoplasm)

26. UDP-3-O-acetylglucosamine deacetylase (UHGADA), EC 3.5.1.108
   H2O + UDP-3-O-(3-hydroxytetradecanoyl)-N-acetylglucosamine -> Acetate + UDP-3-O-(3-hydroxytetradecanoyl)-D-glucosamine  (cytoplasm)
   Genes: Proteus_vulgaris_NCTC10376__.RAST.CDS.3118

27. UDP-3-O-(3-hydroxymyristoyl)glucosamine acyltransferase (U23GAAT), EC 2.3.1.191
   (R)-3-Hydroxytetradecanoyl-[acyl-carrier protein] + UDP-3-O-(3-hydroxytetradecanoyl)-D-glucosamine -> acyl carrier protein + H+ + UDP-2,3-bis(3-hydroxytetradecanoyl)glucosamine  (cytoplasm)
   Genes: Proteus_vulgaris_NCTC10376__.RAST.CDS.2902

28. Lipid A disaccaride synthase (LPADSS), EC 2.4.1.182
   2,3-Bis(3-hydroxytetradecanoyl)-beta-D-glucosaminyl 1-phosphate + UDP-2,3-bis(3-hydroxytetradecanoyl)glucosamine -> H+ + Lipid A Disaccharide + UDP  (cytoplasm)
   Genes: Proteus_vulgaris_NCTC10376__.RAST.CDS.2905

29. Tetraacyldisaccharide 4kinase (TDSK), EC 2.7.1.130
   ATP + Lipid A Disaccharide -> ADP + H+ + 2,3,23-Tetrakis(beta-hydroxymyristoyl)-D-glucosaminyl-1,6-beta-D-glucosamine 1,4-bisphosphate  (cytoplasm)
   Genes: Proteus_vulgaris_NCTC10376__.RAST.CDS.859

30. UDP-sugar hydrolase (USHD), EC 3.6.1.45
   H2O + UDP-2,3-bis(3-hydroxytetradecanoyl)glucosamine -> 2 H+ + 2,3-Bis(3-hydroxytetradecanoyl)-beta-D-glucosaminyl 1-phosphate + UMP  (cytoplasm)
   Genes: Proteus_vulgaris_NCTC10376__.RAST.CDS.3007